IMP biosynthesis via salvage pathway in Aestuariivirga litoralis

Class: Purine metabolism. Proteins placed by automatic annotation (unreviewed entries).

Sub-pathway: IMP from hypoxanthine
Step 1 of 1: hypoxanthine phosphoribosyltransferase (EC 2.4.2.8). Genes: hpt (DK847_08670, A0A2W2BAS2)
  GMP + diphosphate = guanine + 5-phospho-alpha-D-ribose 1-diphosphate [RHEA:25424]
  IMP + diphosphate = hypoxanthine + 5-phospho-alpha-D-ribose 1-diphosphate [RHEA:17973]
